L-methionine biosynthesis via de novo pathway in Eubacterium uniforme

Class: Amino-acid biosynthesis. Proteins placed by automatic annotation (unreviewed entries).

Sub-pathway: L-homoserine from L-aspartate
Step 1 of 3: aspartate kinase (EC 2.7.2.4). Genes: SAMN02745111_01359 (A0A1T4VNW5)
  L-aspartate + ATP = 4-phospho-L-aspartate + ADP [RHEA:23776]
Step 3 of 3: homoserine dehydrogenase (EC 1.1.1.3). Genes: SAMN02745111_01358 (A0A1T4VP07)
  L-homoserine + NADP(+) = L-aspartate 4-semialdehyde + NADPH + H(+) [RHEA:15761]

Sub-pathway: L-methionine from L-homocysteine (MetE route)
Step 1 of 1: 5-methyltetrahydropteroyltriglutamate--homocysteine S-methyltransferase (EC 2.1.1.14). Genes: metE (SAMN02745111_00848, A0A1T4VG68)
  5-methyltetrahydropteroyltri-L-glutamate + L-homocysteine = tetrahydropteroyltri-L-glutamate + L-methionine [RHEA:21196]

Sub-pathway: L-methionine from L-homocysteine (MetH route)
Step 1 of 1: methionine synthase (EC 2.1.1.13). Genes: SAMN02745111_01877 (A0A1T4VX03)
  (6S)-5-methyl-5,6,7,8-tetrahydrofolate + L-homocysteine = (6S)-5,6,7,8-tetrahydrofolate + L-methionine [RHEA:11172]

Sub-pathway: O-acetyl-L-homoserine from L-homoserine
Step 1 of 1: homoserine O-acetyltransferase (EC 2.3.1.31). Genes: metAA (SAMN02745111_01560, A0A1T4VTW6)
  L-homoserine + acetyl-CoA = O-acetyl-L-homoserine + CoA [RHEA:13701]
